Organism: Lonicera japonica
Source: MapMan bin assignment (PLAZA 5.0)

Genes assigned to this bin (23):
Lj5A110T126, Lj2P526T11, Lj9A464T86, Lj7C45T3, Lj2P159T36, Lj2C290G9, Lj2C96T21, Lj9P437T30, Lj2P290T29, Lj3A969G49, Lj2P1060T16, Lj4A110T79, Lj2P1038T40, Lj1P936T16, Lj1P1192T40, Lj2P298T33, Lj8C85T12, Lju188C9T6, Lj1P1208T20, Lj5C48T3, Lj3A1036T38, Lju41C11G7, Lj5P124T48

MapMan bin: RNA biosynthesis > transcriptional regulation > C2C2 transcription factor superfamily > transcription factor (DOF)
Identifier: 15.5.1.5
Parent bin: RNA biosynthesis > transcriptional regulation > C2C2 transcription factor superfamily
